Organism: Paraplanobispora siamensis. Proteins placed by automatic annotation (unreviewed entries).

Sub-pathway: 2-hydroxy-3-oxobutyl phosphate from D-ribulose 5-phosphate
Step 1 of 1: 3,4-dihydroxy-2-butanone-4-phosphate synthase (EC 4.1.99.12); GTP cyclohydrolase II (EC 3.5.4.25). Genes: ribBA (Psi01_73360, A0A8J3WRC0)
  D-ribulose 5-phosphate = (2S)-2-hydroxy-3-oxobutyl phosphate + formate + H(+) [RHEA:18457]
  GTP + 4 H2O = 2,5-diamino-6-hydroxy-4-(5-phosphoribosylamino)-pyrimidine + formate + 2 phosphate + 3 H(+) [RHEA:23704]

Sub-pathway: 5-amino-6-(D-ribitylamino)uracil from GTP
Step 2 of 4: diaminohydroxyphosphoribosylaminopyrimidine deaminase (EC 3.5.4.26); 5-amino-6-(5-phosphoribosylamino)uracil reductase (EC 1.1.1.193). Genes: Psi01_73330 (A0A8J3SWA8)
  2,5-diamino-6-hydroxy-4-(5-phosphoribosylamino)-pyrimidine + H2O + H(+) = 5-amino-6-(5-phospho-D-ribosylamino)uracil + NH4(+) [RHEA:21868]
  5-amino-6-(5-phospho-D-ribitylamino)uracil + NADP(+) = 5-amino-6-(5-phospho-D-ribosylamino)uracil + NADPH + H(+) [RHEA:17845]

Sub-pathway: riboflavin from 2-hydroxy-3-oxobutyl phosphate and 5-amino-6-(D-ribitylamino)uracil
Step 1 of 2: 6,7-dimethyl-8-ribityllumazine synthase (EC 2.5.1.78). Genes: ribH (Psi01_73370, A0A8J3WQA9)
  (2S)-2-hydroxy-3-oxobutyl phosphate + 5-amino-6-(D-ribitylamino)uracil = 6,7-dimethyl-8-(1-D-ribityl)lumazine + phosphate + 2 H2O + H(+) [RHEA:26152]

Pathway: riboflavin biosynthesis (cofactor biosynthesis) in Paraplanobispora siamensis.
